Organism: Nocardioides panaciterrulae. Proteins placed by automatic annotation (unreviewed entries).

Sub-pathway: IMP from hypoxanthine
Step 1 of 1: hypoxanthine phosphoribosyltransferase (EC 2.4.2.8). Genes: BJZ21_003643 (A0A7Y9E9C6)
  GMP + diphosphate = guanine + 5-phospho-alpha-D-ribose 1-diphosphate [RHEA:25424]
  IMP + diphosphate = hypoxanthine + 5-phospho-alpha-D-ribose 1-diphosphate [RHEA:17973]

Pathway: IMP biosynthesis via salvage pathway (purine metabolism) in Nocardioides panaciterrulae.
